Organism: Weeksella virosa DSM 16922. Proteins placed by automatic annotation (unreviewed entries).

Sub-pathway: L-valine from pyruvate
Step 1 of 4: acetolactate synthase (EC 2.2.1.6). Genes: Weevi_0072 (F0P2Q8), Weevi_0073 (F0P2Q9)
  2 pyruvate + H(+) = (2S)-2-acetolactate + CO2 [RHEA:25249]
Step 3 of 4: dihydroxy-acid dehydratase (EC 4.2.1.9). Genes: ilvD (Weevi_0071, F0P2Q7)
  (2R)-2,3-dihydroxy-3-methylbutanoate = 3-methyl-2-oxobutanoate + H2O [RHEA:24809]
  (2R,3R)-2,3-dihydroxy-3-methylpentanoate = (S)-3-methyl-2-oxopentanoate + H2O [RHEA:27694]
Step 4 of 4: branched-chain-amino-acid transaminase (EC 2.6.1.42). Genes: ilvE (Weevi_0070, F0P2Q6)
  L-leucine + 2-oxoglutarate = 4-methyl-2-oxopentanoate + L-glutamate [RHEA:18321]
  L-valine + 2-oxoglutarate = 3-methyl-2-oxobutanoate + L-glutamate [RHEA:24813]
  L-isoleucine + 2-oxoglutarate = (S)-3-methyl-2-oxopentanoate + L-glutamate [RHEA:24801]
Step 4 of 4: branched-chain-amino-acid transaminase (EC 2.6.1.42). Genes: Weevi_1505 (F0NYS4)
  L-isoleucine + 2-oxoglutarate = (S)-3-methyl-2-oxopentanoate + L-glutamate [RHEA:24801]
  L-leucine + 2-oxoglutarate = 4-methyl-2-oxopentanoate + L-glutamate [RHEA:18321]
  L-valine + 2-oxoglutarate = 3-methyl-2-oxobutanoate + L-glutamate [RHEA:24813]

Not placed at a step:
Other members. Genes: Weevi_0074 (F0P2R0)

Pathway: L-valine biosynthesis (amino-acid biosynthesis) in Weeksella virosa DSM 16922.
